UDP-alpha-D-glucuronate biosynthesis in Trichinella nelsoni

Class: Nucleotide-sugar biosynthesis. Proteins placed by automatic annotation (unreviewed entries).

Sub-pathway: UDP-alpha-D-glucuronate from UDP-alpha-D-glucose
Step 1 of 1: UDP-glucose 6-dehydrogenase (EC 1.1.1.22). Genes: sgl (T07_9333, A0A0V0S475)
  UDP-alpha-D-glucose + 2 NAD(+) + H2O = UDP-alpha-D-glucuronate + 2 NADH + 3 H(+) [RHEA:23596]
